MapMan bin: Protein homeostasis > ubiquitin-proteasome system > ubiquitin-fold protein conjugation > Cullin-based ubiquitylation complexes > SKP1-CUL1-FBX (SCF) E3 ubiquitin ligase complexes > UBQ-E2-recruiting component RBX1
Species: Dioscorea dumetorum
Database: MapMan bin assignment (PLAZA 5.0)
Identifier: 19.2.2.8.1.3
Parent bin: Protein homeostasis > ubiquitin-proteasome system > ubiquitin-fold protein conjugation > Cullin-based ubiquitylation complexes > SKP1-CUL1-FBX (SCF) E3 ubiquitin ligase complexes

Genes assigned to this bin (3):
- DDU512G0077
- DDU556G1183
- DDU728G0014
